Pathway: DNA replication - Pusillimonas sp. T7-7
KEGG pathway put03030
Organism: Pusillimonas sp. T7-7 (Prokaryotes > Bacteria > Betaproteobacteria > Pusillimonas)
Projected from a reference pathway through KEGG orthologs, so not all of it need apply to this organism.
Only part of this genome's gene assignments is listed here.
Class: Genetic Information Processing > Replication and repair

## Genes
* PT7_1737: DNA ligase [K01972; EC 6.5.1.2]
* PT7_0469: replicative DNA helicase [K02314; EC 5.6.2.3]
* PT7_1387: DNA primase [K02316; EC 2.7.7.101]
* PT7_0455: DNA polymerase I [K02335; EC 2.7.7.7]
* PT7_0503: DNA polymerase III subunit alpha [K02337; EC 2.7.7.7]
* PT7_2943: DNA polymerase III subunit beta [K02338; EC 2.7.7.7]
* PT7_1677: DNA polymerase III subunit chi [K02339; EC 2.7.7.7]
* PT7_1644: DNA polymerase III subunit delta [K02340; EC 2.7.7.7]
* PT7_1059: DNA polymerase III subunit delta' [K02341; EC 2.7.7.7]
* PT7_3579: DNA polymerase III subunit epsilon [K02342; EC 2.7.7.7]
* PT7_0090: DNA polymerase III subunit gamma/tau [K02343; EC 2.7.7.7]
* PT7_3576: ribonuclease HI [K03469; EC 3.1.26.4]
* PT7_1040: ribonuclease HII [K03470; EC 3.1.26.4]
